Lipoprotein biosynthesis (signal peptide cleavage) in Pseudothermotoga thermarum DSM 5069

Class: Protein modification. Proteins placed by automatic annotation (unreviewed entries).

Other members. Genes: lspA (Theth_0599, F7YXP3)
